Organism: Elaeis guineensis
Source: MapMan bin assignment (PLAZA 5.0)

Genes assigned to this bin (1):
- p5.00_sc00019_p0181

MapMan bin: RNA biosynthesis > RNA polymerase III-dependent transcription > TFIIIc transcription factor complex > component TFC1/Tau95
Identifier: 15.4.4.1
Parent bin: RNA biosynthesis > RNA polymerase III-dependent transcription > TFIIIc transcription factor complex
